Path2Models BMID000000141965: Selenocompound metabolism
Organism: Acidiphilium cryptum (strain JF-5)
11 reactions and 15 genes.
The model assigns no subsystems; reactions are grouped by the KEGG pathway of their KEGG reaction, so a group may be only a fragment of its pathway. Arrows are two-way because the pipeline did not curate directions.

1. Hydrogen selenide:NADP+ oxidoreductase (MNXR15372_i), EC 1.8.1.2, 1.8.1.9
   2 H(+) + 3 H2O + 3 NADP(+) + hydrogen selenide <=> 5 H(+) + selenous acid + 3 NADPH  (intracellular)
   Genes: Acry_1452 or Acry_2441
   KEGG R03596

2. R09367 (MNXR61124_i)
   H(+) + selenous acid + 4 glutathione <=> glutathione disulfide(2-) + 3 H2O + selenodiglutathione(2-)  (intracellular)
   KEGG R09367

3. L-selenocysteine selenide-lyase (L-alanine-forming) (MNXR57189_i), EC 4.4.1.16
   H(+) + L-alanine zwitterion + an oxidized electron acceptor + hydrogen selenide <=> AH2 + L-selenocysteine zwitterion  (intracellular)
   Genes: Acry_2269 or MetaCyc_GHET_2307_MONOMER
   KEGG R03599

4. O-phosphorylhomoserine:selenocysteine Se-(3-amino-3-carboxypropyl)transferase (MNXR15849_i), EC 2.5.1.-, 2.5.1.48
   H(+) + O-phosphonato-L-homoserine(2-) + L-selenocysteine zwitterion <=> H(+) + L-selenocystathionine + phosphate  (intracellular)
   Genes: Acry_2070
   KEGG R04944

5. O4-succinyl-L-homoserine:L-selenocysteine Se-(3-amino-3-carboxypropyl)transferase (MNXR11613_i), EC 2.5.1.48
   H(+) + L-selenocystathionine + succinate(2-) <=> L-selenocysteine zwitterion + O-succinyl-L-homoserinate(1-)  (intracellular)
   Genes: Acry_2070
   KEGG R04946

6. Selenocystathionine L-homocysteine-lyase (deaminating) (MNXR15847_i), EC 4.4.1.8
   2 H(+) + NH4(+) + pyruvate + selenohomocysteine <=> 2 H(+) + L-selenocystathionine + H2O  (intracellular)
   Genes: Acry_2264 or MetaCyc_GHET_2302_MONOMER
   KEGG R04941

7. ATP:selenate adenylyltransferase (MNXR55908_i), EC 2.7.7.4
   2 H(+) + selenic acid + ATP <=> 2 H(+) + diphosphate(3-) + adenosine 5'-phosphoselenate  (intracellular)
   Genes: Acry_1318 or Acry_1319 or MetaCyc_GHET_1337_MONOMER or MetaCyc_GHET_1338_MONOMER
   KEGG R04929

8. Selenomethionine:tRNAMet ligase (AMP-forming) (MNXR59708_i), EC 6.1.1.10
   diphosphate(3-) + AMP + Sem-tRNA(Met) <=> L-selenomethionine + ATP + tRNA(Met)  (intracellular)
   Genes: Acry_0972
   KEGG R04773

9. 5-methyltetrahydropteroyltri-L-glutamate:L-selenohomocysteine Se-methyltransferase (MNXR61122_i), EC 2.1.1.13, 2.1.1.14
   5 H(+) + L-selenomethionine + tetrahydropteroyltri-L-glutamate(4-) <=> 5 H(+) + selenohomocysteine + 5-methyltetrahydropteroyltri-L-glutamate(4-)  (intracellular)
   Genes: Acry_1700 or Acry_2208 or MetaCyc_GHET_2246_MONOMER
   KEGG R09365

10. Se-methyl-L-selenocysteine methaneselenol-lyase (deaminating; pyruvate-forming) (MNXR61123_i), EC 4.4.1.16
   H2O + Se-methyl-L-selenocysteine zwitterion <=> NH4(+) + pyruvate + methylselenol  (intracellular)
   Genes: Acry_2269
   KEGG R09366

11. methaneselenol:NADP+ oxidoreductase (MNXR61128_i), EC 1.8.1.9
   2 H2O + 2 NADP(+) + methylselenol <=> 2 H(+) + Methylselenic acid + 2 NADPH  (intracellular)
   Genes: Acry_1452 or Acry_2441
   KEGG R09372

Genes: Acry_1452, Acry_2441, Acry_0972, Acry_2070, Acry_2269, MetaCyc_GHET_2307_MONOMER, Acry_1318, Acry_1319, MetaCyc_GHET_1337_MONOMER, MetaCyc_GHET_1338_MONOMER, Acry_2264, MetaCyc_GHET_2302_MONOMER, Acry_1700, Acry_2208, MetaCyc_GHET_2246_MONOMER